GA12 biosynthesis

Organism: Zoysia japonica
Source: Plant Reactome R-ZJA-1119557; GO: gibberellin 12 biosynthetic process (GO:0033470)

Inferred computationally, by protein orthology, from the curated rice pathway; names of forms and residue numbers follow that pathway's proteins.

Parent pathway: Hormone signaling, transport, and metabolism

Steps in order:

Reaction 1: Ent-kaurene oxidase
Inputs: ent-kaur-16-ene + O2 + NADPH + H+
Outputs: H2O + NADP+ + ent-kaur-16-en-19-ol
Location: cytosol
Where:
  ent-kaur-16-ene = ent-kaurene
Followed by: step 2

Reaction 2: ent-kaur-16-en-19-ol+NADPH+H++O2->ent-kaur-16-en-19-al+NADP++H2O
Inputs: ent-kaur-16-en-19-ol + NADPH + H+ + O2
Outputs: ent-kaur-16-en-19-al + NADP+ + H2O
Location: cytosol
Followed by: step 3

Reaction 3: ent-kaur-16-en-19-al+NADPH+H++O2->ent-kaurenoate+NADP++H2O
Inputs: ent-kaur-16-en-19-al + NADPH + H+ + O2
Outputs: ent-kaurenoate + NADP+ + H2O
Location: cytosol
Enzyme or catalyst: Zjn_sc00008.1.g06820.1.sm.mk [endoplasmic reticulum membrane], ent-kaurene oxidase activity (EC 1.14.14.86)
Where:
  ent-kaurenoate = ent-kaur-16-en-19-oic acid
Followed by: step 4

Reaction 4: Ent-kaurenoic acid oxidase
Inputs: ent-kaurenoate + O2 + NADPH + H+
Outputs: ent-7-alpha-hydroxykaurenoate + H2O + NADP+
Location: cytosol
Enzyme or catalyst: Zjn_sc00067.1.g01360.1.am.mk, ent-kaurenoic acid monooxygenase activity (EC 1.14.14.107)
Where:
  ent-7-alpha-hydroxykaurenoate = ent-7alpha-hydroxykaur-16-en-19-oic acid
Followed by: step 5

Reaction 5: ent-7-alpha-hydroxykaurenoate+NADPH+H++O2->GA12-aldehyde+NADP++H2O
Inputs: ent-7-alpha-hydroxykaurenoate + NADPH + H+ + O2
Outputs: GA12-aldehyde + NADP+ + H2O
Location: cytosol
Enzyme or catalyst: Zjn_sc00067.1.g01360.1.am.mk, obsolete ent-7-alpha-hydroxykaurenoate oxidase activity
Where:
  GA12-aldehyde = gibberellin A12 aldehyde
Followed by: step 6

Reaction 6: GA12-aldehyde+NADPH+O2->GA12+NADP++H2O
Inputs: GA12-aldehyde + NADPH + H+ + O2
Outputs: GA12 + NADP+ + H2O
Location: cytosol
Enzyme or catalyst: Zjn_sc00067.1.g01360.1.am.mk, obsolete gibberellin 12-aldehyde oxidase activity
Where:
  GA12 = gibberellin A12

Genes (2): Zjn_sc00008.1.g06820.1.sm.mk, Zjn_sc00067.1.g01360.1.am.mk